Pentose phosphate pathway in Tyzzerella nexilis (metagenomic species pangenome msp_0246)
Subsystem of Gut microbiome atlas model msp_0246, a genome-scale metabolic model of Tyzzerella nexilis (metagenomic species pangenome msp_0246). It holds 18 reactions.
The model file names no subsystems; reactions are grouped by the subsystem or pathway that their identifiers have in BiGG, VMH, KEGG or MetaCyc, so a group may be only a fragment of its pathway.

reaction | equation | compartment | EC | gene rule | PMID
ATP:D-ribose 5-phosphotransferase | ATP + D-Ribose => ADP + ribose-5-phosphate | cytosol | 2.7.1.15 | - | -
ATP:D-ribose-5-phosphate pyrophosphotransferase | ATP + ribose-5-phosphate => AMP + PRPP | cytosol | 2.7.6.1 | - | -
D-Ribose-5-phosphate ketol-isomerase | ribose-5-phosphate <=> D-Ribulose5-phosphate | cytosol | 5.3.1.6 | - | -
6-Phospho-D-gluconate:NADP+ 2-oxidoreductase (decarboxylating) | NADP + 6-Phospho-D-gluconate <=> NADPH + CO2 + D-Ribulose5-phosphate | cytosol | 1.1.1.44 | - | -
D-Ribulose-5-phosphate 3-epimerase | D-Ribulose5-phosphate <=> D-Xylulose5-phosphate | cytosol | 5.1.3.1 | - | -
D-Ribose 1,5-phosphomutase | Ribose 1-phosphate <=> ribose-5-phosphate | cytosol | 5.4.2.2, 5.4.2.7 | - | -
D-gluconate hydro-lyase | GLCN => H2O + 2-keto-3-deoxygluconate | cytosol | 4.2.1.39 | - | -
ATP:2-dehydro-3-deoxy-D-gluconate 6-phosphotransferase | ATP + 2-keto-3-deoxygluconate => ADP + 2-Keto-3-deoxy-6-phosphogluconate | cytosol | 2.7.1.45 | - | -
ATP:D-Gluconate 6-phosphotransferase | ATP + GLCN => ADP + 6-Phospho-D-gluconate | cytosol | 2.7.1.12 | - | -
6-Phospho-D-gluconate hydro-lyase | 6-Phospho-D-gluconate => H2O + 2-Keto-3-deoxy-6-phosphogluconate | cytosol | 4.2.1.12 | - | -
beta-D-Glucose-6-phosphate:NADP+ 1-oxoreductase | NADP + beta-D-Glucose 6-phosphate <=> NADPH + H+ + 6-phospho-D-glucono-1-5-lactone | cytosol | 1.1.1.49 | - | -
6-Phospho-D-glucono-1,5-lactone lactonohydrolase | H2O + 6-phospho-D-glucono-1-5-lactone => H+ + 6-Phospho-D-gluconate | cytosol | 3.1.1.31 | - | -
2-Deoxy-D-ribose 1-phosphate 1,5-phosphomutase | deoxyribose-1-phosphate <=> deoxyribose-5-phosphate | cytosol | 5.4.2.7 | - | -
2-Deoxy-D-ribose-5-phosphate acetaldehyde-lyase | deoxyribose-5-phosphate <=> Acetaldehyde + Glyceraldehyde3-phosphate | cytosol | 4.1.2.4 | - | -
Sedoheptulose-7-phosphate:D-glyceraldehyde-3-phosphate | Glyceraldehyde3-phosphate + Sedoheptulose7-phosphate => ribose-5-phosphate + D-Xylulose5-phosphate | cytosol | 2.2.1.1 | - | -
Sedoheptulose-7-phosphate:D-glyceraldehyde-3-phosphate | Glyceraldehyde3-phosphate + Sedoheptulose7-phosphate <=> D-fructose-6-phosphate + D-Erythrose4-phosphate | cytosol | 2.2.1.2 | - | -
Deoxyribokinase | ADP + deoxyribose-5-phosphate <=> ATP + Thyminose | cytosol | 2.7.1.15 | - | -
glycerate kinase | ATP + Glycerate => ADP + 2-Phospho-D-glycerate | cytosol | 2.7.1.31 | - | -